Chondroitin sulfate biosynthesis in Hymenolepis diminuta

Class: Glycan metabolism. Proteins placed by automatic annotation (unreviewed entries).

Member: protein xylosyltransferase (EC 2.4.2.26). Genes: WMSIL1_LOCUS3993 (A0A564Y7G7)
  L-seryl-[protein] + UDP-alpha-D-xylose = 3-O-(beta-D-xylosyl)-L-seryl-[protein] + UDP + H(+) [RHEA:50192]
